# Purine metabolism - Coriobacterium glomerans
KEGG pathway cgo00230
Organism: Coriobacterium glomerans (Prokaryotes > Bacteria > Actinomycetota > Coriobacterium)
The steps and any description are KEGG's general ones. This genome's genes are matched to them by orthology.
Class: Metabolism > Nucleotide metabolism

## Guanine ribonucleotide biosynthesis, IMP => GDP,GTP (module M00050, complete in this genome)
1) IMP => Xanthosine 5'-phosphate. IMP + NAD+ + H2O <=> Xanthosine 5'-phosphate + NADH + H+ (R01130, EC 1.1.1.205). Catalysed by IMP dehydrogenase: Corgl_1047.
2) Xanthosine 5'-phosphate => GMP. ATP + Xanthosine 5'-phosphate + Ammonia <=> AMP + Diphosphate + GMP (R01230, EC 6.3.5.2). Catalysed by GMP synthase (glutamine-hydrolysing): Corgl_0286. Alternatively: ATP + Xanthosine 5'-phosphate + L-Glutamine + H2O <=> AMP + Diphosphate + GMP + L-Glutamate (R01231, EC 6.3.5.2). Catalysed by GMP synthase (glutamine-hydrolysing): Corgl_0286.
3) GMP <=> GDP. ATP + GMP <=> ADP + GDP (R00332, EC 2.7.4.8). Catalysed by guanylate kinase: Corgl_1022.
4) GDP <=> GTP. ATP + GDP <=> ADP + GTP (R00330, EC 2.7.4.6). Catalysed by nucleoside-diphosphate kinase: Corgl_1205.

## Adenine ribonucleotide biosynthesis, IMP => ADP,ATP (module M00049, complete in this genome)
1) IMP => N6-(1,2-Dicarboxyethyl)-AMP. GTP + IMP + L-Aspartate <=> GDP + Orthophosphate + N6-(1,2-Dicarboxyethyl)-AMP (R01135, EC 6.3.4.4). Catalysed by adenylosuccinate synthase: Corgl_1776.
2) N6-(1,2-Dicarboxyethyl)-AMP => AMP. N6-(1,2-Dicarboxyethyl)-AMP <=> Fumarate + AMP (R01083, EC 4.3.2.2). Catalysed by adenylosuccinate lyase: Corgl_0035.
3) AMP <=> ADP. ATP + AMP <=> 2 ADP (R00127, EC 2.7.4.3). Catalysed by adenylate kinase: Corgl_1309.
4) ADP <=> ATP. ATP + NDP <=> ADP + Nucleoside triphosphate (R00331, EC 2.7.4.6). Catalysed by nucleoside-diphosphate kinase: Corgl_1205.

## De novo purine biosynthesis, PRPP + glutamine => IMP (module M00048, partly present)
1) 5-Phospho-alpha-D-ribose 1-diphosphate + L-Glutamine => 5-Phosphoribosylamine. 5-Phosphoribosylamine + Diphosphate + L-Glutamate <=> L-Glutamine + 5-Phospho-alpha-D-ribose 1-diphosphate + H2O (R01072, EC 2.4.2.14). Catalysed by amidophosphoribosyltransferase: Corgl_1757.
2) 5-Phosphoribosylamine => 5'-Phosphoribosylglycinamide. ATP + 5-Phosphoribosylamine + Glycine <=> ADP + Orthophosphate + 5'-Phosphoribosylglycinamide (R04144, EC 6.3.4.13). Catalysed by phosphoribosylamine---glycine ligase: Corgl_1775.
3) 5'-Phosphoribosylglycinamide => 5'-Phosphoribosyl-N-formylglycinamide. 10-Formyltetrahydrofolate + 5'-Phosphoribosylglycinamide <=> Tetrahydrofolate + 5'-Phosphoribosyl-N-formylglycinamide (R04325, EC 2.1.2.2). Catalysed by phosphoribosylglycinamide formyltransferase 1: Corgl_1755.
4) 5'-Phosphoribosyl-N-formylglycinamide => 2-(Formamido)-N1-(5'-phosphoribosyl)acetamidine. ATP + 5'-Phosphoribosyl-N-formylglycinamide + L-Glutamine + H2O <=> ADP + Orthophosphate + 2-(Formamido)-N1-(5'-phosphoribosyl)acetamidine + L-Glutamate (R04463, EC 6.3.5.3). Catalysed by phosphoribosylformylglycinamidine synthase: Corgl_0601.
5) 2-(Formamido)-N1-(5'-phosphoribosyl)acetamidine => Aminoimidazole ribotide. ATP + 2-(Formamido)-N1-(5'-phosphoribosyl)acetamidine <=> ADP + Orthophosphate + Aminoimidazole ribotide (R04208, EC 6.3.3.1). Catalysed by phosphoribosylformylglycinamidine cyclo-ligase: Corgl_1756.
6) Aminoimidazole ribotide => 5-Carboxyamino-1-(5-phospho-D-ribosyl)imidazole. Reaction R07404. No gene is listed for this step.
7) 5-Carboxyamino-1-(5-phospho-D-ribosyl)imidazole <=> 1-(5-Phospho-D-ribosyl)-5-amino-4-imidazolecarboxylate (R07405, EC 5.4.99.18). Catalysed by 5-(carboxyamino)imidazole ribonucleotide mutase: Corgl_1767.
8) 1-(5-Phospho-D-ribosyl)-5-amino-4-imidazolecarboxylate <=> 1-(5'-Phosphoribosyl)-5-amino-4-(N-succinocarboxamide)-imidazole. ATP + 1-(5-Phospho-D-ribosyl)-5-amino-4-imidazolecarboxylate + L-Aspartate <=> ADP + Orthophosphate + 1-(5'-Phosphoribosyl)-5-amino-4-(N-succinocarboxamide)-imidazole (R04591, EC 6.3.2.6). Catalysed by phosphoribosylaminoimidazole-succinocarboxamide synthase: Corgl_0041.
9) 1-(5'-Phosphoribosyl)-5-amino-4-(N-succinocarboxamide)-imidazole <=> 1-(5'-Phosphoribosyl)-5-amino-4-imidazolecarboxamide. 1-(5'-Phosphoribosyl)-5-amino-4-(N-succinocarboxamide)-imidazole <=> Fumarate + 1-(5'-Phosphoribosyl)-5-amino-4-imidazolecarboxamide (R04559, EC 4.3.2.2). Catalysed by adenylosuccinate lyase: Corgl_0035.
10) 1-(5'-Phosphoribosyl)-5-amino-4-imidazolecarboxamide => 1-(5'-Phosphoribosyl)-5-formamido-4-imidazolecarboxamide. 10-Formyltetrahydrofolate + 1-(5'-Phosphoribosyl)-5-amino-4-imidazolecarboxamide <=> Tetrahydrofolate + 1-(5'-Phosphoribosyl)-5-formamido-4-imidazolecarboxamide (R04560, EC 2.1.2.3). Catalysed by phosphoribosylaminoimidazolecarboxamide formyltransferase / IMP cyclohydrolase: IMP (Corgl_0507).
11) 1-(5'-Phosphoribosyl)-5-formamido-4-imidazolecarboxamide <=> IMP. IMP + H2O <=> 1-(5'-Phosphoribosyl)-5-formamido-4-imidazolecarboxamide (R01127, EC 3.5.4.10). Catalysed by phosphoribosylaminoimidazolecarboxamide formyltransferase / IMP cyclohydrolase: IMP.

## Further reactions
- Adenosine => Inosine. Adenosine + H2O <=> Inosine + Ammonia (R01560, EC 3.5.4.4). Catalysed by purine-nucleoside/S-methyl-5'-thioadenosine phosphorylase / adenosine deaminase: Corgl_0767.
- Inosine <=> Hypoxanthine. Inosine + Orthophosphate <=> Hypoxanthine + alpha-D-Ribose 1-phosphate (R01863, EC 2.4.2.1). Catalysed by purine-nucleoside phosphorylase: Corgl_0521; purine-nucleoside/S-methyl-5'-thioadenosine phosphorylase / adenosine deaminase: Corgl_0767.
- (S)-Allantoin <=> Allantoate. (S)-Allantoin + H2O <=> Allantoate (R02425, EC 3.5.2.5). Catalysed by allantoinase: Corgl_1637.
- Guanosine <=> Guanine. Guanosine + Orthophosphate <=> Guanine + alpha-D-Ribose 1-phosphate (R02147, EC 2.4.2.1). Catalysed by purine-nucleoside phosphorylase: Corgl_0521; purine-nucleoside/S-methyl-5'-thioadenosine phosphorylase / adenosine deaminase: Corgl_0767.
- D-Ribose 5-phosphate => 5-Phospho-alpha-D-ribose 1-diphosphate. ATP + D-Ribose 5-phosphate <=> AMP + 5-Phospho-alpha-D-ribose 1-diphosphate (R01049, EC 2.7.6.1). Catalysed by ribose-phosphate pyrophosphokinase: Corgl_1736.
- 1-(5'-Phosphoribosyl)-5-amino-4-imidazolecarboxamide <=> 5-Amino-4-imidazolecarboxyamide. 1-(5'-Phosphoribosyl)-5-amino-4-imidazolecarboxamide + Diphosphate <=> 5-Amino-4-imidazolecarboxyamide + 5-Phospho-alpha-D-ribose 1-diphosphate (R04378, EC 2.4.2.7). Catalysed by adenine phosphoribosyltransferase: Corgl_0962.
- Hypoxanthine => IMP. IMP + Diphosphate <=> Hypoxanthine + 5-Phospho-alpha-D-ribose 1-diphosphate (R01132, EC 2.4.2.8). Catalysed by hypoxanthine phosphoribosyltransferase: Corgl_0055.
- Adenine <=> Deoxyadenosine. Deoxyadenosine + Orthophosphate <=> Adenine + 2-Deoxy-D-ribose 1-phosphate (R02557, EC 2.4.2.1). Catalysed by purine-nucleoside phosphorylase: Corgl_0521.
- dAMP <=> dADP. ATP + dAMP <=> ADP + dADP (R01547, EC 2.7.4.3). Catalysed by adenylate kinase: Corgl_1309.
- dADP <=> dATP. ATP + dADP <=> ADP + dATP (R01137, EC 2.7.4.6). Catalysed by nucleoside-diphosphate kinase: Corgl_1205.
- Deoxyinosine <=> Hypoxanthine. Deoxyinosine + Orthophosphate <=> Hypoxanthine + 2-Deoxy-D-ribose 1-phosphate (R02748, EC 2.4.2.1). Catalysed by purine-nucleoside phosphorylase: Corgl_0521.
- AMP <=> Adenine. AMP + Diphosphate <=> Adenine + 5-Phospho-alpha-D-ribose 1-diphosphate (R00190, EC 2.4.2.7). Catalysed by adenine phosphoribosyltransferase: Corgl_0962.
- Adenosine <=> Adenine. Adenosine + Orthophosphate <=> Adenine + alpha-D-Ribose 1-phosphate (R01561, EC 2.4.2.1). Catalysed by purine-nucleoside phosphorylase: Corgl_0521; purine-nucleoside/S-methyl-5'-thioadenosine phosphorylase / adenosine deaminase: Corgl_0767.
- Xanthine => Xanthosine 5'-phosphate. Xanthosine 5'-phosphate + Diphosphate <=> Xanthine + 5-Phospho-alpha-D-ribose 1-diphosphate (R02142, EC 2.4.2.8). Catalysed by hypoxanthine phosphoribosyltransferase: Corgl_0055.
- Xanthosine <=> Xanthine. Xanthosine + Orthophosphate <=> Xanthine + alpha-D-Ribose 1-phosphate (R02297, EC 2.4.2.1). Catalysed by purine-nucleoside phosphorylase: Corgl_0521.
- Allantoate => (S)-Ureidoglycine. Allantoate + H2O <=> (S)-Ureidoglycine + Ammonia + CO2 (R02423, EC 3.5.3.9). Catalysed by allantoate deiminase: Corgl_1635.
- (S)-Ureidoglycine => (S)-Ureidoglycolate. (S)-Ureidoglycine + H2O <=> (S)-Ureidoglycolate + Ammonia (R05554, EC 3.5.3.26). Catalysed by (S)-ureidoglycine aminohydrolase: Corgl_1640.
- (S)-Ureidoglycolate => Oxalureate. (S)-Ureidoglycolate + NAD+ <=> Oxalureate + NADH + H+ (R02935, EC 1.1.1.350). Catalysed by ureidoglycolate dehydrogenase (NAD+): Corgl_1632.
- Carbamoyl phosphate => HCO3- + Ammonia. ATP + Ammonia + HCO3- <=> ADP + Carbamoyl phosphate + H2O (R00150, EC 2.7.2.2). Catalysed by carbamate kinase: Corgl_1631.
- (S)-Ureidoglycolate => Oxalureate. (S)-Ureidoglycolate + NADP+ <=> Oxalureate + NADPH + H+ (R02936, EC 1.1.1.154). Catalysed by ureidoglycolate dehydrogenase (NAD+): Corgl_1632.
- ATP => dATP. ATP + Formate <=> dATP + CO2 + H2O (R11634, EC 1.1.98.6). Catalysed by ribonucleoside-triphosphate reductase (formate): Corgl_0678.
- Guanine => GMP. GMP + Diphosphate <=> Guanine + 5-Phospho-alpha-D-ribose 1-diphosphate (R01229, EC 2.4.2.8). Catalysed by hypoxanthine phosphoribosyltransferase: Corgl_0055.
- dGDP <=> dGTP. ATP + dGDP <=> ADP + dGTP (R01857, EC 2.7.4.6). Catalysed by nucleoside-diphosphate kinase: Corgl_1205.
- dGTP => dGMP. dGTP + H2O <=> dGMP + Diphosphate (R01855, EC 3.6.1.-). Catalysed by XTP/dITP diphosphohydrolase: Corgl_1401.
- dGMP <=> dGDP. ATP + dGMP <=> ADP + dGDP (R02090, EC 2.7.4.8). Catalysed by guanylate kinase: Corgl_1022.
- N6-Succino-2-amino-2'-deoxyadenylate => dZMP. N6-Succino-2-amino-2'-deoxyadenylate <=> dZMP + Fumarate (R12851, EC 4.3.2.2). Catalysed by adenylosuccinate lyase: Corgl_0035.
- dZMP => dZDP. dZMP + ATP <=> dZDP + ADP (R12852, EC 2.7.4.8). Catalysed by guanylate kinase: Corgl_1022.
- dZDP => dZTP. dZDP + ATP <=> dZTP + ADP (R12853, EC 2.7.4.6). Catalysed by nucleoside-diphosphate kinase: Corgl_1205.
- Deoxyguanosine <=> Guanine. Deoxyguanosine + Orthophosphate <=> Guanine + 2-Deoxy-D-ribose 1-phosphate (R01969, EC 2.4.2.1). Catalysed by purine-nucleoside phosphorylase: Corgl_0521.
- dGTP => Deoxyguanosine. dGTP + H2O <=> Deoxyguanosine + Triphosphate (R01856, EC 3.1.5.1). Catalysed by dGTPase: Corgl_1008.
- GTP => Guanosine 3'-diphosphate 5'-triphosphate. ATP + GTP <=> AMP + Guanosine 3'-diphosphate 5'-triphosphate (R00429, EC 2.7.6.5). Catalysed by GTP diphosphokinase / guanosine-3',5'-bis(diphosphate) 3'-diphosphatase: Corgl_0610.
- Guanosine 3'-diphosphate 5'-triphosphate <=> Guanosine 3',5'-bis(diphosphate). Guanosine 3'-diphosphate 5'-triphosphate + H2O <=> Guanosine 3',5'-bis(diphosphate) + Orthophosphate (R03409, EC 3.6.1.11, 3.6.1.40). Catalysed by exopolyphosphatase / guanosine-5'-triphosphate,3'-diphosphate pyrophosphatase: Corgl_0223.
- Guanosine 3',5'-bis(diphosphate) <=> GDP. Guanosine 3',5'-bis(diphosphate) + H2O <=> GDP + Diphosphate (R00336, EC 3.1.7.2). Catalysed by GTP diphosphokinase / guanosine-3',5'-bis(diphosphate) 3'-diphosphatase: Corgl_0610.
- GTP => dGTP. GTP + Formate <=> dGTP + CO2 + H2O (R11633, EC 1.1.98.6). Catalysed by ribonucleoside-triphosphate reductase (formate): Corgl_0678.
- IDP <=> ITP. ATP + IDP <=> ADP + ITP (R00722, EC 2.7.4.6). Catalysed by nucleoside-diphosphate kinase: Corgl_1205.
- ITP => IMP. ITP + H2O <=> IMP + Diphosphate (R00720, EC 3.6.1.66). Catalysed by XTP/dITP diphosphohydrolase: Corgl_1401.
- ADP-ribose => D-Ribose 5-phosphate. ADP-ribose + H2O <=> AMP + D-Ribose 5-phosphate (R01054, EC 3.6.1.13, 3.6.1.-). Catalysed by ADP-ribose diphosphatase: Corgl_1774.
- alpha-D-Ribose 1-phosphate <=> D-Ribose 5-phosphate (R01057, EC 5.4.2.2, 5.4.2.7). Catalysed by phosphoglucomutase: Corgl_0044, Corgl_1196; phosphopentomutase: Corgl_0513.
- XTP => Xanthosine 5'-phosphate. XTP + H2O <=> Xanthosine 5'-phosphate + Diphosphate (R02720, EC 3.6.1.66). Catalysed by XTP/dITP diphosphohydrolase: Corgl_1401.
- dIDP <=> dITP. ATP + dIDP <=> ADP + dITP (R03530, EC 2.7.4.6). Catalysed by nucleoside-diphosphate kinase: Corgl_1205.
- dITP => 2'-Deoxyinosine 5'-phosphate. dITP + H2O <=> 2'-Deoxyinosine 5'-phosphate + Diphosphate (R03531, EC 3.6.1.66). Catalysed by XTP/dITP diphosphohydrolase: Corgl_1401.

## Compounds on the reference map, across all species
ATP; ADP; CO2; Ammonia; AMP; GDP; Glycine; DNA; GTP; RNA; Glyoxylate; 3'-Phosphoadenylyl sulfate; Adenosine 3',5'-bisphosphate; Sulfate; L-Glutamine; ITP; Urea; IDP; D-Ribose 5-phosphate; 5-Phospho-alpha-D-ribose 1-diphosphate; IMP; dATP; GMP; Adenine; Carbamoyl phosphate; dADP; Oxalate; Adenosine; Adenylyl sulfate; Guanine; Hypoxanthine; dGTP; HCO3-; Inosine; ADP-ribose; Deoxyguanosine; dAMP; dGDP; dGMP; Urate; Xanthine; Guanosine; Allantoate; Deoxyadenosine; 3',5'-Cyclic AMP; (S)-Ureidoglycolate; alpha-D-Ribose 1-phosphate; Xanthosine 5'-phosphate; XTP; Oxalureate; 3',5'-Cyclic GMP; Guanosine 3',5'-bis(diphosphate); P1,P4-Bis(5'-adenosyl)tetraphosphate; P1,P4-Bis(5'-guanosyl) tetraphosphate; dIDP; dITP; 3'-AMP; Oxamate; Xanthosine; (S)-Ureidoglycine; (R)(-)-Allantoin; (S)-Allantoin; 2',3'-Cyclic AMP; N-Formiminoglycine; 5-Phosphoribosylamine; Aminoimidazole ribotide; Adenosine tetraphosphate; Inosine 5'-tetraphosphate; N6-(1,2-Dicarboxyethyl)-AMP; 5'-Phosphoribosylglycinamide; 5-Amino-4-imidazolecarboxyamide; 5'-Phosphoribosyl-N-formylglycinamide; P1,P4-Bis(5'-xanthosyl) tetraphosphate; Guanosine 3'-diphosphate 5'-triphosphate; 2-(Formamido)-N1-(5'-phosphoribosyl)acetamidine; 1-(5'-Phosphoribosyl)-5-amino-4-imidazolecarboxamide; 1-(5'-Phosphoribosyl)-5-formamido-4-imidazolecarboxamide; 1-(5-Phospho-D-ribosyl)-5-amino-4-imidazolecarboxylate; 1-(5'-Phosphoribosyl)-5-amino-4-(N-succinocarboxamide)-imidazole; 5-Aminoimidazole; Deoxyinosine; Urate-3-ribonucleoside; 5-Ureido-4-imidazole carboxylate; 5-Amino-4-imidazole carboxylate; Acetyl adenylate; Guanosine 3'-phosphate; 2',3'-Cyclic GMP; Imidazolone; 2'-Deoxyinosine 5'-phosphate; P1,P3-Bis(5'-adenosyl) triphosphate; 5'-Benzoylphosphoadenosine; 5'-Butyrylphosphoinosine; 5-Hydroxyisourate; 5-Hydroxy-2-oxo-4-ureido-2,5-dihydro-1H-imidazole-5-carboxylate; 5-Carboxyamino-1-(5-phospho-D-ribosyl)imidazole; N6-Succino-2-amino-2'-deoxyadenylate; dZMP; dZDP; dZTP; 8-Hydroxyadenine; 2,8-Dihydroxyadenine

## Modules complete in this genome
- Adenine ribonucleotide biosynthesis, IMP => ADP,ATP (M00049)
- Guanine ribonucleotide biosynthesis, IMP => GDP,GTP (M00050)
- PRPP biosynthesis, ribose-5P => PRPP (M00005)

## Related pathways
- Pentose phosphate pathway; Arginine biosynthesis; Alanine, aspartate and glutamate metabolism; Glycine, serine and threonine metabolism; Glyoxylate and dicarboxylate metabolism; Thiamine metabolism; Riboflavin metabolism; Folate biosynthesis
